Organism: Deinococcus terrestris. Proteins placed by automatic annotation (unreviewed entries).

Sub-pathway: L-threonine from L-aspartate
Step 1 of 5: aspartate kinase (EC 2.7.2.4). Genes: F8S09_03475 (A0A7X1TQF9)
  L-aspartate + ATP = 4-phospho-L-aspartate + ADP [RHEA:23776]
Step 2 of 5: aspartate-semialdehyde dehydrogenase (EC 1.2.1.11). Genes: asd (F8S09_08690, A0A7X1NVW6)
  L-aspartate 4-semialdehyde + phosphate + NADP(+) = 4-phospho-L-aspartate + NADPH + H(+) [RHEA:24284]
Step 4 of 5: homoserine kinase (EC 2.7.1.39). Genes: thrB (F8S09_09950, A0A7X1NWB2)
  L-homoserine + ATP = O-phospho-L-homoserine + ADP + H(+) [RHEA:13985]
Step 5 of 5: threonine synthase (EC 4.2.3.1). Genes: F8S09_09945 (A0A7X1NWA6)
  O-phospho-L-homoserine + H2O = L-threonine + phosphate [RHEA:10840]

Not placed at a step:
Other members. Genes: F8S09_14125 (A0A7X1NXY5)

Pathway: L-threonine biosynthesis (amino-acid biosynthesis) in Deinococcus terrestris.
